Organism: Cupriavidus necator H16. Proteins placed by automatic annotation (unreviewed entries).

Sub-pathway: L-leucine from 3-methyl-2-oxobutanoate
Step 1 of 4: 2-isopropylmalate synthase (EC 2.3.3.13). Genes: leuA2 (H16_B0081, Q0K537)
  3-methyl-2-oxobutanoate + acetyl-CoA + H2O = (2S)-2-isopropylmalate + CoA + H(+) [RHEA:21524]
Step 2 of 4: 3-isopropylmalate dehydratase (EC 4.2.1.33). Genes: leuD5 (H16_B2276, Q0JYW6), leuC5 (H16_B2275, Q0JYW7), leuD4 (H16_B0051, Q0K567), leuC3 (H16_A2621, Q0K8G8), leuD3 (H16_A2620, Q0K8G9), leuD2 (H16_A1550, Q0KBD9), leuD1 (H16_A1237, Q0KC94), leuC1 (H16_A1236, Q0KC95)
  (2R,3S)-3-isopropylmalate = (2S)-2-isopropylmalate [RHEA:32287]
Step 3 of 4: 3-isopropylmalate dehydrogenase (EC 1.1.1.85). Genes: leuB3 (H16_A2619, Q0K8H0)
  (2R,3S)-3-isopropylmalate + NAD(+) = 4-methyl-2-oxopentanoate + CO2 + NADH [RHEA:32271]
Step 4 of 4: branched-chain-amino-acid transaminase (EC 2.6.1.42). Genes: ilvE (H16_A0561, Q0KE61)
  L-leucine + 2-oxoglutarate = 4-methyl-2-oxopentanoate + L-glutamate [RHEA:18321]
  L-valine + 2-oxoglutarate = 3-methyl-2-oxobutanoate + L-glutamate [RHEA:24813]
  L-isoleucine + 2-oxoglutarate = (S)-3-methyl-2-oxopentanoate + L-glutamate [RHEA:24801]

Pathway: L-leucine biosynthesis (amino-acid biosynthesis) in Cupriavidus necator H16.
